Organism: Cuscuta campestris. Proteins placed by automatic annotation (unreviewed entries).

Member: prostaglandin-E synthase (EC 5.3.99.3). Genes: CCAM_LOCUS18687 (A0A484LKI7)
  prostaglandin H2 = prostaglandin E2 [RHEA:12893]
  prostaglandin H2 = (12S)-hydroxy-(5Z,8E,10E)-heptadecatrienoate + malonaldehyde [RHEA:48644]

Pathway: prostaglandin biosynthesis (lipid metabolism) in Cuscuta campestris.
